One subsystem of Gut microbiome atlas model msp_0857, a genome-scale metabolic model of unclassified Muribaculaceae (metagenomic species pangenome msp_0857): 3 reactions.
The model file names no subsystems; reactions are grouped by the subsystem or pathway that their identifiers have in BiGG, VMH, KEGG or MetaCyc, so a group may be only a fragment of its pathway.

reaction | equation | compartment | EC | gene rule | PMID
2-hydroxymuconic semi-aldehyde | H2O + 2-Hydroxymuconic semialdehyde → Formate + H+ + Oxopent-4-enoate | cytosol | 3.7.1.9 | - | -
4-Carboxymuconolactone carboxy-lyase | H+ + 4-Carboxymuconolactone ⇌ CO2 + 3-oxoadipate-enol-lactone | cytosol | 4.1.1.44 | - | -
4-Carboxymethylbut-3-en-4-olide enol-lactonohydrolase | H2O + 3-oxoadipate-enol-lactone → H+ + 3-Oxoadipate | cytosol | 3.1.1.24 | - | -

Subsystem: Benzoate degradation